Transport, Inner Membrane in Jannaschia donghaensis CECT 7802
Subsystem of EMBL GEMs Jannaschia donghaensis CECT 7802, a genome-scale metabolic model of Jannaschia donghaensis CECT 7802. It holds 111 reactions and 59 genes.
The model file names no subsystems; reactions are grouped by the subsystem or pathway that their identifiers have in BiGG, VMH, KEGG or MetaCyc, so a group may be only a fragment of its pathway.

- 2-Acyl-sn-glycero-3-phosphoethanolamine (n-C12:0) [periplasm] → 2-Acyl-sn-glycero-3-phosphoethanolamine (n-C12:0) [cytosol]. 2-Acyl-sn-glycero-3-phosphoethanolamine (n-C12:0) transporter via facilitated diffusion (periplasm), no gene assigned.
- 2-Acyl-sn-glycero-3-phosphoethanolamine (n-C14:0) [periplasm] → 2-Acyl-sn-glycero-3-phosphoethanolamine (n-C14:0) [cytosol]. 2-Acyl-sn-glycero-3-phosphoethanolamine (n-C14:0) transporter via facilitated diffusion (periplasm), no gene assigned.
- 2-Acyl-sn-glycero-3-phosphoethanolamine (n-C14:1) [periplasm] → 2-Acyl-sn-glycero-3-phosphoethanolamine (n-C14:1) [cytosol]. 2-Acyl-sn-glycero-3-phosphoethanolamine (n-C14:1) transporter via facilitated diffusion (periplasm), no gene assigned.
- 2-Acyl-sn-glycero-3-phosphoethanolamine (n-C16:1) [periplasm] → 2-Acyl-sn-glycero-3-phosphoethanolamine (n-C16:1) [cytosol]. 2-Acyl-sn-glycero-3-phosphoethanolamine (n-C16:1) transporter via facilitated diffusion (periplasm), no gene assigned.
- 2-Acyl-sn-glycero-3-phosphoethanolamine (n-C18:0) [periplasm] → 2-Acyl-sn-glycero-3-phosphoethanolamine (n-C18:0) [cytosol]. 2-Acyl-sn-glycero-3-phosphoethanolamine (n-C18:0) transporter via facilitated diffusion (periplasm), no gene assigned.
- 2-Acyl-sn-glycero-3-phosphoethanolamine (n-C18:1) [periplasm] → 2-Acyl-sn-glycero-3-phosphoethanolamine (n-C18:1) [cytosol]. 2-Acyl-sn-glycero-3-phosphoethanolamine (n-C18:1) transporter via facilitated diffusion (periplasm), no gene assigned.
- 2-Acyl-sn-glycero-3-phosphoglycerol (n-C16:1) [periplasm] → 2-Acyl-sn-glycero-3-phosphoglycerol (n-C16:1) [cytosol]. 2-Acyl-sn-glycero-3-phosphoglycerol (n-C16:1) transporter via facilitated diffusion (periplasm), no gene assigned.
- 2-Acyl-sn-glycero-3-phosphoglycerol (n-C18:1) [periplasm] → 2-Acyl-sn-glycero-3-phosphoglycerol (n-C18:1) [cytosol]. 2-Acyl-sn-glycero-3-phosphoglycerol (n-C18:1) transporter via facilitated diffusion (periplasm), no gene assigned.
- H+ [periplasm] + 2-Dehydro-D-gluconate [periplasm] → H+ [cytosol] + 2-Dehydro-D-gluconate [cytosol]. 2DHGLCNkt tpp, no gene assigned.
- H+ [periplasm] + 4-Hydroxyphenylacetate [periplasm] → H+ [cytosol] + 4-Hydroxyphenylacetate [cytosol]. 4 hydroxyphenylacetate transport in via proton symport periplasm, encoded by WP_055086732.1.
- Acetoacetate [periplasm] + H+ [periplasm] ⇌ Acetoacetate [cytosol] + H+ [cytosol]. Acetoacetate transport via proton symport  (periplasm), encoded by WP_055084881.1.
- Acetate [periplasm] + H+ [periplasm] ⇌ Acetate [cytosol] + H+ [cytosol]. Acetate reversible transport via proton symport (periplasm), no gene assigned.
- ATP [cytosol] + H2O [cytosol] + D-Alanyl-D-alanine [periplasm] → ADP [cytosol] + D-Alanyl-D-alanine [cytosol] + H+ [cytosol] + Phosphate [cytosol]. D-alanyl-D-alanine (DalaDala) transport via ABC system (periplasm), encoded by (WP_055081691.1 and WP_055081692.1 and WP_055081693.1 and WP_055086874.1 and WP_055086875.1) or (WP_055081691.1 and WP_055081692.1 and WP_055084499.1 and WP_055086874.1 and WP_055086875.1) or (WP_055081692.1 and WP_055081694.1 and WP_055083493.1 and WP_055084499.1 and WP_055086875.1).
- ATP [cytosol] + H2O [cytosol] + L-Aspartate [periplasm] → ADP [cytosol] + L-Aspartate [cytosol] + H+ [cytosol] + Phosphate [cytosol]. L-aspartate transport via ABC system (periplasm) (EC 3.6.3.21), encoded by WP_055085399.1 and WP_055085401.1 and WP_055085403.1 and WP_055085405.1.
- L-Aspartate [periplasm] + H+ [periplasm] → L-Aspartate [cytosol] + H+ [cytosol]. L-aspartate transport in via proton symport (periplasm), encoded by WP_083481153.1.
- Butyrate (n-C4:0) [periplasm] + H+ [periplasm] ⇌ Butyrate (n-C4:0) [cytosol] + H+ [cytosol]. Butyrate transport via proton symport, reversible (periplasm), encoded by WP_055084881.1.
- ATP [cytosol] + H2O [cytosol] + Cys-Gly [periplasm] → ADP [cytosol] + Cys-Gly [cytosol] + H+ [cytosol] + Phosphate [cytosol]. L-Cysteinylglycine (Cys-Gly) transport via ABC system (periplasm), encoded by (WP_055081691.1 and WP_055081692.1 and WP_055081693.1 and WP_055086874.1 and WP_055086875.1) or (WP_055081691.1 and WP_055081692.1 and WP_055084499.1 and WP_055086874.1 and WP_055086875.1) or (WP_055081692.1 and WP_055081694.1 and WP_055083493.1 and WP_055084499.1 and WP_055086875.1).
- ATP [cytosol] + H2O [cytosol] + Choline [periplasm] → ADP [cytosol] + Choline [cytosol] + H+ [cytosol] + Phosphate [cytosol]. Choline transport via ABC system (periplasm), encoded by (WP_055086068.1 and WP_055086070.1 and WP_083481243.1) or (WP_055086070.1 and WP_055087235.1 and WP_083481243.1).
- Choline [periplasm] + H+ [periplasm] → Choline [cytosol] + H+ [cytosol]. Choline transport via proton symport (periplasm), encoded by WP_055084889.1.
- CO2 [periplasm] ⇌ CO2 [cytosol]. CO2 transporter via diffusion (periplasm), spontaneous (no gene).
- ATP [cytosol] + H2O [cytosol] + L-Carnitine [periplasm] → ADP [cytosol] + L-Carnitine [cytosol] + H+ [cytosol] + Phosphate [cytosol]. L-carnitine transport via ABC system (periplasm), encoded by (WP_055086068.1 and WP_055086070.1 and WP_083481243.1) or (WP_055086070.1 and WP_055087235.1 and WP_083481243.1).
- L-Carnitine [periplasm] + H+ [periplasm] ⇌ L-Carnitine [cytosol] + H+ [cytosol]. L-carnitine outward transport (H+ antiport), no gene assigned.
- L-Cysteine [cytosol] → L-Cysteine [periplasm]. L-cysteine export via facilitated transport, encoded by WP_055083006.1.
- D-Alanine [periplasm] + H+ [periplasm] → D-Alanine [cytosol] + H+ [cytosol]. D-alanine transport in via proton symport (periplasm), no gene assigned.
- H+ [periplasm] + 1-deoxy-D-xylulose [periplasm] → 1-deoxy-D-xylulose [cytosol] + H+ [cytosol]. 1-deoxy-d-xyluose transport, no gene assigned.
- Ethanol [periplasm] ⇌ Ethanol [cytosol]. Ethanol reversible transport via diffusion (periplasm), spontaneous (no gene).
- ATP [cytosol] + CoA [cytosol] + H+ [periplasm] + Isobutyrate [periplasm] → AMP [cytosol] + H+ [cytosol] + Diphosphate [cytosol] + Isobutyryl-CoA [cytosol]. Fatty-acid--CoA ligase (isobutanoate transport via vectoral Co-A coupling), no gene assigned.
- GTP [cytosol] + H2O [cytosol] + Fe2+ [periplasm] → Fe2+ [cytosol] + GDP [cytosol] + H+ [cytosol] + Phosphate [cytosol]. Iron (II) transport via ABC system (GTP) (periplasm), encoded by WP_055085271.1.
- GTP [cytosol] + H2O [cytosol] + Fe3+ [periplasm] → Fe3+ [cytosol] + GDP [cytosol] + H+ [cytosol] + Phosphate [cytosol]. Iron (III) transport via ABC system (GTP) (periplasm), encoded by WP_055085271.1.
- ATP [cytosol] + Enterochelin [cytosol] + H2O [cytosol] → ADP [cytosol] + H+ [cytosol] + Phosphate [cytosol] + Enterochelin [periplasm]. Enterochelin transport2 via ABC system periplasm, encoded by WP_083481028.1.
- Formamide [cytosol] ⇌ Formamide [periplasm]. Formamide transport, no gene assigned.
- D-Galacturonate [periplasm] + H+ [periplasm] ⇌ D-Galacturonate [cytosol] + H+ [cytosol]. D-galacturonate transport via proton symport, reversible (periplasm), no gene assigned.
- D-Glucuronate [periplasm] + H+ [periplasm] ⇌ D-Glucuronate [cytosol] + H+ [cytosol]. D-glucuronate transport via proton symport, reversible (periplasm), no gene assigned.
- ATP [cytosol] + H2O [cytosol] + L-Glutamate [periplasm] → ADP [cytosol] + L-Glutamate [cytosol] + H+ [cytosol] + Phosphate [cytosol]. L-glutamate transport via ABC system (periplasm) (EC 3.6.3.21), encoded by WP_055085399.1 and WP_055085401.1 and WP_055085403.1 and WP_055085405.1.
- L-Glutamate [periplasm] + H+ [periplasm] ⇌ L-Glutamate [cytosol] + H+ [cytosol]. L-glutamate transport via proton symport, reversible (periplasm), encoded by WP_083481153.1.
- ATP [cytosol] + H2O [cytosol] + Glycine betaine [periplasm] → ADP [cytosol] + Glycine betaine [cytosol] + H+ [cytosol] + Phosphate [cytosol]. Glycine betaine transport via ABC system (periplasm), encoded by (WP_055083516.1 and WP_055083518.1 and WP_055083522.1) or (WP_055086068.1 and WP_055086070.1 and WP_083481243.1) or (WP_055086070.1 and WP_055087235.1 and WP_083481243.1).
- Phosphate [cytosol] + Glycerol 3-phosphate [periplasm] → Glycerol 3-phosphate [cytosol] + Phosphate [periplasm]. Glycerol-3-phosphate : phosphate antiporter (periplasm), no gene assigned.
- Glycerol [cytosol] ⇌ Glycerol [periplasm]. Glycerol transport via channel (periplasm), spontaneous (no gene).
- ATP [cytosol] + H2O [cytosol] + Reduced glutathione [periplasm] → ADP [cytosol] + Reduced glutathione [cytosol] + H+ [cytosol] + Phosphate [cytosol]. Reduced glutathione via ABC system (periplasm), encoded by WP_055081691.1 and WP_055081692.1 and WP_055081693.1 and WP_055084687.1.
- Guanine [periplasm] ⇌ Guanine [cytosol]. Guanine transport via diffusion (periplasm), no gene assigned.
- Sodium [periplasm] + Bicarbonate [periplasm] → Bicarbonate [cytosol] + Sodium [cytosol]. Bicarbonate transport (Na/HCO3 cotransport periplasme), encoded by WP_055082023.1.
- H2O [periplasm] ⇌ H2O [cytosol]. H2O transport via diffusion (periplasm), spontaneous (no gene).
- Hydrogen sulfide [cytosol] → Hydrogen sulfide [periplasm]. H2s transport (periplasm), spontaneous (no gene).
- H2 [periplasm] ⇌ H2 [cytosol]. Hydrogen transport diffusion (periplasm), spontaneous (no gene).
- H+ [periplasm] + Hexanoate (n-C6:0) [periplasm] ⇌ H+ [cytosol] + Hexanoate (n-C6:0) [cytosol]. Hexanoate transport via proton symport, reversible (periplasm), encoded by WP_055084881.1.
- ATP [cytosol] + H2O [cytosol] + L-Histidine [periplasm] → ADP [cytosol] + H+ [cytosol] + L-Histidine [cytosol] + Phosphate [cytosol]. L-histidine transport via ABC system (periplasm) (EC 3.6.3.21), encoded by (WP_055086284.1 and WP_083481002.1) or (WP_055085399.1 and WP_055085401.1 and WP_055085403.1 and WP_055085405.1) or (WP_055086718.1 and WP_055086719.1 and WP_055086721.1 and WP_055086722.1 and WP_083481188.1).
- ATP [cytosol] + H2O [cytosol] + L-Isoleucine [periplasm] → ADP [cytosol] + H+ [cytosol] + L-Isoleucine [cytosol] + Phosphate [cytosol]. L-isoleucine transport via ABC system (periplasm), encoded by WP_055085399.1 and WP_055085401.1 and WP_055085403.1 and WP_055085405.1.
- ATP [cytosol] + H2O [cytosol] + KDO(2)-lipid IV(A) [cytosol] → ADP [cytosol] + H+ [cytosol] + Phosphate [cytosol] + KDO(2)-lipid IV(A) [periplasm]. KDO(2)-lipid IV A transport via ABC system (periplasm), encoded by WP_055082646.1 or WP_083481059.1.
- ATP [cytosol] + H2O [cytosol] + L-Leucine [periplasm] → ADP [cytosol] + H+ [cytosol] + L-Leucine [cytosol] + Phosphate [cytosol]. L-leucine transport via ABC system (periplasm), encoded by (WP_055082671.1 and WP_055084237.1 and WP_055084239.1 and WP_055086809.1) or (WP_055085399.1 and WP_055085401.1 and WP_055085403.1 and WP_055085405.1) or (WP_055086718.1 and WP_055086719.1 and WP_055086721.1 and WP_055086722.1 and WP_083481188.1).
- Methanol [periplasm] ⇌ Methanol [cytosol]. Methanol reversible transport via diffusion (periplasm), spontaneous (no gene).
- ATP [cytosol] + H2O [cytosol] + L-Methionine [periplasm] → ADP [cytosol] + H+ [cytosol] + L-Methionine [cytosol] + Phosphate [cytosol]. L-methionine transport via ABC system (periplasm), encoded by WP_055085399.1 and WP_055085401.1 and WP_055085403.1 and WP_055085405.1.
- ATP [cytosol] + H2O [cytosol] + Methanesulfonate [periplasm] → ADP [cytosol] + H+ [cytosol] + Methanesulfonate [cytosol] + Phosphate [cytosol]. Methanesulfonate transport via ABC system (periplasm), encoded by WP_055086119.1 and WP_055086121.1 and WP_055086123.1.
- Nickel [cytosol] + H+ [periplasm] + Potassium [periplasm] → H+ [cytosol] + Potassium [cytosol] + Nickel [periplasm]. Nickel transport out via antiport (periplasm), no gene assigned.
- H+ [periplasm] + Nitrate [periplasm] → H+ [cytosol] + Nitrate [cytosol]. Nitrate transport in via proton symport (periplasm), no gene assigned.
- ATP [cytosol] + H2O [cytosol] + Ornithine [periplasm] → ADP [cytosol] + H+ [cytosol] + Ornithine [cytosol] + Phosphate [cytosol]. Ornithine transport via ABC system (periplasm) (EC 3.6.3.21), encoded by WP_055082128.1 and WP_055082132.1 and WP_055082133.1 and WP_083480968.1.
- Formate [cytosol] + Oxalate [periplasm] ⇌ Oxalate [cytosol] + Formate [periplasm]. Oxalate:Formate antiporter (periplasm), no gene assigned.
- ATP [cytosol] + H2O [cytosol] + 1,2-didodecanoyl-sn-glycerol 3-phosphate [cytosol] → ADP [cytosol] + H+ [cytosol] + Phosphate [cytosol] + 1,2-didodecanoyl-sn-glycerol 3-phosphate [periplasm]. Phosphatidate transport via ABC system (n-C12:0, periplasm), encoded by WP_055082646.1 or WP_083481059.1.
- ATP [cytosol] + H2O [cytosol] + 1,2-ditetradecanoyl-sn-glycerol 3-phosphate [cytosol] → ADP [cytosol] + H+ [cytosol] + Phosphate [cytosol] + 1,2-ditetradecanoyl-sn-glycerol 3-phosphate [periplasm]. Phosphatidate transport via ABC system (n-C14:0, periplasm), encoded by WP_055082646.1 or WP_083481059.1.
- ATP [cytosol] + H2O [cytosol] + 1,2-ditetradec-7-enoyl-sn-glycerol 3-phosphate [cytosol] → ADP [cytosol] + H+ [cytosol] + Phosphate [cytosol] + 1,2-ditetradec-7-enoyl-sn-glycerol 3-phosphate [periplasm]. Phosphatidate transport via ABC system (n-C14:1, periplasm), encoded by WP_055082646.1 or WP_083481059.1.
- ATP [cytosol] + H2O [cytosol] + 1,2-dihexadecanoyl-sn-glycerol 3-phosphate [cytosol] → ADP [cytosol] + H+ [cytosol] + Phosphate [cytosol] + 1,2-dihexadecanoyl-sn-glycerol 3-phosphate [periplasm]. Phosphatidate transport via ABC system (n-C16:0, periplasm), encoded by WP_055082646.1 or WP_083481059.1.
- ATP [cytosol] + H2O [cytosol] + 1,2-dihexadec-9-enoyl-sn-glycerol 3-phosphate [cytosol] → ADP [cytosol] + H+ [cytosol] + Phosphate [cytosol] + 1,2-dihexadec-9-enoyl-sn-glycerol 3-phosphate [periplasm]. Phosphatidate transport via ABC system (n-C16:1, periplasm), encoded by WP_055082646.1 or WP_083481059.1.
- ATP [cytosol] + H2O [cytosol] + 1,2-dioctadecanoyl-sn-glycerol 3-phosphate [cytosol] → ADP [cytosol] + H+ [cytosol] + Phosphate [cytosol] + 1,2-dioctadecanoyl-sn-glycerol 3-phosphate [periplasm]. Phosphatidate transport via ABC system (n-C18:0, periplasm), encoded by WP_055082646.1 or WP_083481059.1.
- ATP [cytosol] + H2O [cytosol] + 1,2-dioctadec-11-enoyl-sn-glycerol 3-phosphate [cytosol] → ADP [cytosol] + H+ [cytosol] + Phosphate [cytosol] + 1,2-dioctadec-11-enoyl-sn-glycerol 3-phosphate [periplasm]. Phosphatidate transport via ABC system (n-C18:1, periplasm), encoded by WP_055082646.1 or WP_083481059.1.
- ATP [cytosol] + H2O [cytosol] + Phosphatidylethanolamine (didodecanoyl, n-C12:0) [cytosol] → ADP [cytosol] + H+ [cytosol] + Phosphate [cytosol] + Phosphatidylethanolamine (didodecanoyl, n-C12:0) [periplasm]. Phosphatidylethanolamine transport via ABC system (n-C12:0, periplasm), encoded by WP_055082646.1 or WP_083481059.1.
- ATP [cytosol] + H2O [cytosol] + Phosphatidylethanolamine (ditetradecanoyl, n-C14:0) [cytosol] → ADP [cytosol] + H+ [cytosol] + Phosphate [cytosol] + Phosphatidylethanolamine (ditetradecanoyl, n-C14:0) [periplasm]. Phosphatidylethanolamine transport via ABC system (n-C14:0, periplasm), encoded by WP_055082646.1 or WP_083481059.1.
- ATP [cytosol] + H2O [cytosol] + Phosphatidylethanolamine (ditetradec-7-enoyl, n-C14:1) [cytosol] → ADP [cytosol] + H+ [cytosol] + Phosphate [cytosol] + Phosphatidylethanolamine (ditetradec-7-enoyl, n-C14:1) [periplasm]. Phosphatidylethanolamine transport via ABC system (n-C14:1, periplasm), encoded by WP_055082646.1 or WP_083481059.1.
- ATP [cytosol] + H2O [cytosol] + Phosphatidylethanolamine (dihexadecanoyl, n-C16:0) [cytosol] → ADP [cytosol] + H+ [cytosol] + Phosphate [cytosol] + Phosphatidylethanolamine (dihexadecanoyl, n-C16:0) [periplasm]. Phosphatidylethanolamine transport via ABC system (n-C16:0, periplasm), encoded by WP_055082646.1 or WP_083481059.1.
- ATP [cytosol] + H2O [cytosol] + Phosphatidylethanolamine (dihexadec-9enoyl, n-C16:1) [cytosol] → ADP [cytosol] + H+ [cytosol] + Phosphate [cytosol] + Phosphatidylethanolamine (dihexadec-9enoyl, n-C16:1) [periplasm]. Phosphatidylethanolamine transport via ABC system (n-C16:1, periplasm), encoded by WP_055082646.1 or WP_083481059.1.
- ATP [cytosol] + H2O [cytosol] + Phosphatidylethanolamine (dioctadecanoyl, n-C18:0) [cytosol] → ADP [cytosol] + H+ [cytosol] + Phosphate [cytosol] + Phosphatidylethanolamine (dioctadecanoyl, n-C18:0) [periplasm]. Phosphatidylethanolamine transport via ABC system (n-C18:0, periplasm), encoded by WP_055082646.1 or WP_083481059.1.
- ATP [cytosol] + H2O [cytosol] + Phosphatidylethanolamine (dioctadec-11-enoyl, n-C18:1) [cytosol] → ADP [cytosol] + H+ [cytosol] + Phosphate [cytosol] + Phosphatidylethanolamine (dioctadec-11-enoyl, n-C18:1) [periplasm]. Phosphatidylethanolamine transport via ABC system (n-C18:1, periplasm), encoded by WP_055082646.1 or WP_083481059.1.
- ATP [cytosol] + H2O [cytosol] + Phosphatidylglycerol (didodecanoyl, n-C12:0) [cytosol] → ADP [cytosol] + H+ [cytosol] + Phosphate [cytosol] + Phosphatidylglycerol (didodecanoyl, n-C12:0) [periplasm]. Phosphatidylglycerol transport via ABC system (n-C12:0, periplasm), encoded by WP_055082646.1 or WP_083481059.1.
- ATP [cytosol] + H2O [cytosol] + Phosphatidylglycerol (ditetradecanoyl, n-C14:0) [cytosol] → ADP [cytosol] + H+ [cytosol] + Phosphate [cytosol] + Phosphatidylglycerol (ditetradecanoyl, n-C14:0) [periplasm]. Phosphatidylglycerol transport via ABC system (n-C14:0, periplasm), encoded by WP_055082646.1 or WP_083481059.1.
- ATP [cytosol] + H2O [cytosol] + Phosphatidylglycerol (ditetradec-7-enoyl, n-C14:1) [cytosol] → ADP [cytosol] + H+ [cytosol] + Phosphate [cytosol] + Phosphatidylglycerol (ditetradec-7-enoyl, n-C14:1) [periplasm]. Phosphatidylglycerol transport via ABC system (n-C14:1, periplasm), encoded by WP_055082646.1 or WP_083481059.1.
- ATP [cytosol] + H2O [cytosol] + Phosphatidylglycerol (dihexadecanoyl, n-C16:0) [cytosol] → ADP [cytosol] + H+ [cytosol] + Phosphate [cytosol] + Phosphatidylglycerol (dihexadecanoyl, n-C16:0) [periplasm]. Phosphatidylglycerol transport via ABC system (n-C16:0, periplasm), encoded by WP_055082646.1 or WP_083481059.1.
- ATP [cytosol] + H2O [cytosol] + Phosphatidylglycerol (dihexadec-9-enoyl, n-C16:1) [cytosol] → ADP [cytosol] + H+ [cytosol] + Phosphate [cytosol] + Phosphatidylglycerol (dihexadec-9-enoyl, n-C16:1) [periplasm]. Phosphatidylglycerol transport via ABC system (n-C16:1, periplasm), encoded by WP_055082646.1 or WP_083481059.1.
- ATP [cytosol] + H2O [cytosol] + Phosphatidylglycerol (dioctadecanoyl, n-C18:0) [cytosol] → ADP [cytosol] + H+ [cytosol] + Phosphate [cytosol] + Phosphatidylglycerol (dioctadecanoyl, n-C18:0) [periplasm]. Phosphatidylglycerol transport via ABC system (n-C18:0, periplasm), encoded by WP_055082646.1 or WP_083481059.1.
- ATP [cytosol] + H2O [cytosol] + Phosphatidylglycerol (dioctadec-11-enoyl, n-C18:1) [cytosol] → ADP [cytosol] + H+ [cytosol] + Phosphate [cytosol] + Phosphatidylglycerol (dioctadec-11-enoyl, n-C18:1) [periplasm]. Phosphatidylglycerol transport via ABC system (n-C18:1, periplasm), encoded by WP_055082646.1 or WP_083481059.1.
- ATP [cytosol] + H2O [cytosol] + Phosphatidylglycerophosphate (didodecanoyl, n-C12:0) [cytosol] → ADP [cytosol] + H+ [cytosol] + Phosphate [cytosol] + Phosphatidylglycerophosphate (didodecanoyl, n-C12:0) [periplasm]. Phosphatidylglycerophosphate transport via ABC system (n-C12:0, periplasm), encoded by WP_055082646.1 or WP_083481059.1.
- ATP [cytosol] + H2O [cytosol] + Phosphatidylglycerophosphate (ditetradecanoyl, n-C14:0) [cytosol] → ADP [cytosol] + H+ [cytosol] + Phosphate [cytosol] + Phosphatidylglycerophosphate (ditetradecanoyl, n-C14:0) [periplasm]. Phosphatidylglycerophosphate transport via ABC system (n-C14:0, periplasm), encoded by WP_055082646.1 or WP_083481059.1.
- ATP [cytosol] + H2O [cytosol] + Phosphatidylglycerophosphate (ditetradec-7-enoyl, n-C14:1) [cytosol] → ADP [cytosol] + H+ [cytosol] + Phosphate [cytosol] + Phosphatidylglycerophosphate (ditetradec-7-enoyl, n-C14:1) [periplasm]. Phosphatidylglycerophosphate transport via ABC system (n-C14:1, periplasm), encoded by WP_055082646.1 or WP_083481059.1.
- ATP [cytosol] + H2O [cytosol] + Phosphatidylglycerophosphate (dihexadecanoyl, n-C16:0) [cytosol] → ADP [cytosol] + H+ [cytosol] + Phosphate [cytosol] + Phosphatidylglycerophosphate (dihexadecanoyl, n-C16:0) [periplasm]. Phosphatidylglycerophosphate transport via ABC system (n-C16:0, periplasm), encoded by WP_055082646.1 or WP_083481059.1.
- ATP [cytosol] + H2O [cytosol] + Phosphatidylglycerophosphate (dihexadec-9-enoyl, n-C16:1) [cytosol] → ADP [cytosol] + H+ [cytosol] + Phosphate [cytosol] + Phosphatidylglycerophosphate (dihexadec-9-enoyl, n-C16:1) [periplasm]. Phosphatidylglycerophosphate transport via ABC system (n-C16:1, periplasm), encoded by WP_055082646.1 or WP_083481059.1.
- ATP [cytosol] + H2O [cytosol] + Phosphatidylglycerophosphate (dioctadecanoyl, n-C18:0) [cytosol] → ADP [cytosol] + H+ [cytosol] + Phosphate [cytosol] + Phosphatidylglycerophosphate (dioctadecanoyl, n-C18:0) [periplasm]. Phosphatidylglycerophosphate transport via ABC system (n-C18:0, periplasm), encoded by WP_055082646.1 or WP_083481059.1.
- ATP [cytosol] + H2O [cytosol] + Phosphatidylglycerophosphate (dioctadec-11-enoyl, n-C18:1) [cytosol] → ADP [cytosol] + H+ [cytosol] + Phosphate [cytosol] + Phosphatidylglycerophosphate (dioctadec-11-enoyl, n-C18:1) [periplasm]. Phosphatidylglycerophosphate transport via ABC system (n-C18:1, periplasm), encoded by WP_055082646.1 or WP_083481059.1.
- H+ [periplasm] + L-Phenylalanine [periplasm] ⇌ H+ [cytosol] + L-Phenylalanine [cytosol]. L-phenylalanine reversible transport via proton symport (periplasm), encoded by WP_055083369.1.
- Sodium [periplasm] + Propionate (n-C3:0) [periplasm] → Sodium [cytosol] + Propionate (n-C3:0) [cytosol]. Na+/Propionate symporter (periplasm), no gene assigned.
- ATP [cytosol] + H2O [cytosol] + L-Proline [periplasm] → ADP [cytosol] + H+ [cytosol] + Phosphate [cytosol] + L-Proline [cytosol]. L-proline transport via ABC system (periplasm), encoded by (WP_055083516.1 and WP_055083518.1 and WP_055083522.1) or (WP_055086068.1 and WP_055086070.1 and WP_083481243.1) or (WP_055086070.1 and WP_055087235.1 and WP_083481243.1) or (WP_055085399.1 and WP_055085401.1 and WP_055085403.1 and WP_055085405.1) or (WP_055086718.1 and WP_055086719.1 and WP_055086721.1 and WP_055086722.1 and WP_083481188.1).
- H+ [periplasm] + L-Proline [periplasm] ⇌ H+ [cytosol] + L-Proline [cytosol]. L-proline reversible transport via proton symport (periplasm), no gene assigned.
- ATP [cytosol] + H2O [cytosol] + L-Prolinylglycine [periplasm] → ADP [cytosol] + H+ [cytosol] + Phosphate [cytosol] + L-Prolinylglycine [cytosol]. L-Prolinylglycine (Pro-Gly) transport via ABC system (periplasm), encoded by (WP_055081691.1 and WP_055081692.1 and WP_055081693.1 and WP_055086874.1 and WP_055086875.1) or (WP_055081691.1 and WP_055081692.1 and WP_055084499.1 and WP_055086874.1 and WP_055086875.1) or (WP_055081692.1 and WP_055081694.1 and WP_055083493.1 and WP_055084499.1 and WP_055086875.1).
- ATP [cytosol] + H2O [cytosol] + Putrescine [periplasm] → ADP [cytosol] + H+ [cytosol] + Phosphate [cytosol] + Putrescine [cytosol]. Putrescine transport via ABC system (periplasm) (EC 3.6.3.31), encoded by WP_055082804.1.
- H+ [periplasm] + Pyruvate [periplasm] ⇌ H+ [cytosol] + Pyruvate [cytosol]. Pyruvate reversible transport via proton symport (periplasm), no gene assigned.
- ATP [cytosol] + H2O [cytosol] + D-Ribose [periplasm] → ADP [cytosol] + H+ [cytosol] + Phosphate [cytosol] + D-Ribose [cytosol]. D-ribose transport via ABC system (periplasm) (EC 3.6.3.17), encoded by WP_055084866.1.
- ATP [cytosol] + H2O [cytosol] + Salmochelin-S4 [cytosol] → ADP [cytosol] + H+ [cytosol] + Phosphate [cytosol] + Salmochelin-S4 [periplasm]. Salmochelin S4 transport via ABC system periplasm, encoded by WP_083481028.1.
- ATP [cytosol] + H2O [cytosol] + Taurine [periplasm] → ADP [cytosol] + H+ [cytosol] + Phosphate [cytosol] + Taurine [cytosol]. Taurine transport via ABC system (periplasm) (EC 3.6.3.36), encoded by WP_055086119.1 and WP_055086121.1 and WP_055086123.1.
- L-Threonine [cytosol] + H+ [periplasm] → H+ [cytosol] + L-Threonine [periplasm]. L-threonine efflux transport via proton antiport (periplasm), encoded by WP_055086530.1.
- Toluene [periplasm] ⇌ Toluene [cytosol]. Toluene transport via diffusion, no gene assigned.
- H+ [periplasm] + 4-Hydroxybenzoate [periplasm] ⇌ 4-Hydroxybenzoate [cytosol] + H+ [cytosol]. UHBZ1t LPAREN pp RPAREN, no gene assigned.
- ATP [cytosol] + H2O [cytosol] + L-Valine [periplasm] → ADP [cytosol] + H+ [cytosol] + Phosphate [cytosol] + L-Valine [cytosol]. L-valine transport via ABC system (periplasm), encoded by WP_055085399.1 and WP_055085401.1 and WP_055085403.1 and WP_055085405.1.
- ATP [cytosol] + H2O [cytosol] + D-Xylose [periplasm] → ADP [cytosol] + H+ [cytosol] + Phosphate [cytosol] + D-Xylose [cytosol]. D-xylose transport via ABC system (periplasm), encoded by (WP_055083221.1 and WP_055083384.1 and WP_055083386.1) or (WP_055083384.1 and WP_055083386.1 and WP_055084866.1).
- ATP [cytosol] + H2O [cytosol] + L-Arabinose [periplasm] → ADP [cytosol] + L-Arabinose [cytosol] + H+ [cytosol] + Phosphate [cytosol]. L-arabinose transport via ABC system (periplasm) (EC 3.6.3.17), no gene assigned.
- L-Arabinose [cytosol] + H+ [periplasm] → H+ [cytosol] + L-Arabinose [periplasm]. L-arabinose transport via proton antiport (periplasm), encoded by WP_083481222.1.
- ATP [cytosol] + H2O [cytosol] + L-Arginine [periplasm] → ADP [cytosol] + L-Arginine [cytosol] + H+ [cytosol] + Phosphate [cytosol]. L-arginine transport via ABC system (periplasm) (EC 3.6.3.21), encoded by (WP_055086284.1 and WP_083481002.1) or (WP_055082128.1 and WP_055082132.1 and WP_055082133.1 and WP_083480968.1) or (WP_055085399.1 and WP_055085401.1 and WP_055085403.1 and WP_055085405.1).
- L-Arginine [cytosol] + H+ [periplasm] → H+ [cytosol] + L-Arginine [periplasm]. L-arginine transport out via proton antiport (cytoplasm to periplasm), encoded by WP_055087053.1.
- ATP [cytosol] + H2O [cytosol] + D Arabinose [periplasm] → ADP [cytosol] + H+ [cytosol] + Phosphate [cytosol] + D Arabinose [cytosol]. D-arabinose transport via ABC system (periplasm), no gene assigned.
- H+ [periplasm] + D Arabinose [cytosol] → H+ [cytosol] + D Arabinose [periplasm]. D-arabinose transport via proton antiport (periplasm), encoded by WP_055086557.1.
- Lactose [cytosol] + H+ [periplasm] → H+ [cytosol] + Lactose [periplasm]. Lactose transport via proton aniport (periplasm), encoded by WP_083481222.1.
- H+ [periplasm] + Lactose [periplasm] ⇌ H+ [cytosol] + Lactose [cytosol]. Lactose transport via proton symport (periplasm), no gene assigned.
- ATP [cytosol] + H2O [cytosol] + L-Lysine [periplasm] → ADP [cytosol] + H+ [cytosol] + L-Lysine [cytosol] + Phosphate [cytosol]. L-lysine transport via ABC system (periplasm) (EC 3.6.3.21), encoded by (WP_055086284.1 and WP_083481002.1) or (WP_055082128.1 and WP_055082132.1 and WP_055082133.1 and WP_083480968.1).
- L-Lysine [cytosol] + H+ [periplasm] → H+ [cytosol] + L-Lysine [periplasm]. L-lysine transport out via proton antiport (cytoplasm to periplasm), encoded by WP_055085242.1 or WP_055087053.1.
- H+ [periplasm] + Melibiose [periplasm] → H+ [cytosol] + Melibiose [cytosol]. Melibiose transport in via symport (periplasm), no gene assigned.
- Melibiose [cytosol] + H+ [periplasm] → H+ [cytosol] + Melibiose [periplasm]. Melibiose transport in via antiport (periplasm), encoded by WP_083481222.1.